# Protein biosynthesis > translation initiation > Pre-Initiation Complex (PIC) module > eIF3 mRNA-to-PIC binding complex > component eIF3f

Organism: Hordeum vulgare
Source: MapMan bin assignment (PLAZA 5.0)

Genes assigned to this bin (1):
- Horvu_MOREX_6H01G095900

Identifier: 17.4.1.3.6
Parent bin: Protein biosynthesis > translation initiation > Pre-Initiation Complex (PIC) module > eIF3 mRNA-to-PIC binding complex
